Streptococcus agalactiae SA333

Carbohydrate-active enzymes of this genome, by CAZy family (locus or protein name [GenBank protein]).
Taxonomy ID: 1311
Lineage: cellular organisms; Bacteria; Bacillati; Bacillota; Bacilli; Lactobacillales; Streptococcaceae; Streptococcus
Glycoside Hydrolases (GH) in 15 proteins; GlycosylTransferases (GT) in 28 proteins; Polysaccharide Lyases (PL) in 2 proteins; Carbohydrate Esterases (CE) in 2 proteins; Carbohydrate-Binding Modules (CBM) in 6 proteins

GH1 (2): SaSA333_0684 (BglA) [AUP29564.1]; SaSA333_0955 (AscB) (fragment) [AUP29821.1]
GH2 (1): SaSA333_0597 (fragment) [AUP29484.1]
GH13 (1): SaSA333_1632 (DexB) [AUP30453.1]
GH23 (1): SaSA333_0925 [AUP29791.1]
GH25 (1): SaSA333_0650 [AUP29532.1]
GH32 (1): SaSA333_1457 (ScrB) [AUP30288.1]
GH36 (1): SaSA333_0420 [AUP29324.1]
GH73 (2): SaSA333_1620 [AUP30441.1]; SaSA333_0323 [AUP29232.1]
GH77 (1): SaSA333_1225 [AUP30072.1]
GH88 (1): SaSA333_1608 [AUP30430.1]
GHnc (1): SaSA333_1798 [AUP30609.1]
GT1 (2): SaSA333_1031 (fragment) [AUP29892.1]; SaSA333_1030 (fragment) [AUP29891.1]
GT2 (10): SaSA333_1263 [AUP30107.1]; SaSA333_1323 [AUP30164.1]; SaSA333_1208 [AUP30056.1]; SaSA333_1202 [AUP30050.1]; SaSA333_1028 (fragment) [AUP29889.1]; SaSA333_1201 [AUP30049.1]; SaSA333_1027 [AUP29888.1]; SaSA333_0389 [AUP29295.1]; SaSA333_1209 [AUP30057.1]; SaSA333_1198 [AUP30046.1]
GT4 (5): SaSA333_1197 [AUP30045.1]; SaSA333_0604 [AUP29489.1]; SaSA333_1210 [AUP30058.1]; SaSA333_0603 [AUP29488.1]; SaSA333_1237 [AUP30082.1]
GT8 (3): SaSA333_0706 [AUP29586.1]; SaSA333_1236 [AUP30081.1]; SaSA333_1243 (fragment) [AUP30088.1]
GT28 (1): SaSA333_0470 (MurG) [AUP29366.1]
GT35 (1): SaSA333_1224 [AUP30071.1]
GT51 (3): SaSA333_0248 [AUP29165.1]; SaSA333_0063 [AUP28988.1]; SaSA333_1730 [AUP30543.1]
GT100 (1): SaSA333_1026 [AUP29887.1]
GT113 (1): SaSA333_1244 [AUP30089.1]
GT119 (1): SaSA333_0655 [AUP29536.1]
PL12 (1): SaSA333_1604 [AUP30426.1]
CE4 (1): SaSA333_0720 [AUP29600.1]
CE9 (1): SaSA333_0030 (NagA) [AUP28957.1]
CBM41+CBM48+GH13 (1): SaSA333_0751 [AUP29630.1]
CBM48+GH13 (1): SaSA333_0752 (GlgB) (fragment) [AUP29631.1]
CBM50 (2): SaSA333_1799 [AUP30610.1]; SaSA333_0185 (SiP) [AUP29103.1]
CBM70+PL8 (1): SaSA333_1056 (HylB) [AUP29916.1]